Coenzyme metabolism > tetrahydrofolate metabolism > pterin biosynthesis
Salvia bowleyana, MapMan bin assignment (PLAZA 5.0)

Identifier: 7.5.2
Parent bin: Coenzyme metabolism > tetrahydrofolate metabolism
Child terms with annotated genes: Coenzyme metabolism > tetrahydrofolate metabolism > pterin biosynthesis > GTP-cyclohydrolase (GCH1) (2); Coenzyme metabolism > tetrahydrofolate metabolism > pterin biosynthesis > Nudix-type hydrolase (4); Coenzyme metabolism > tetrahydrofolate metabolism > pterin biosynthesis > dihydroneopterin aldolase (1)

Coenzyme metabolism > tetrahydrofolate metabolism > pterin biosynthesis > GTP-cyclohydrolase (GCH1) (2):
- SalBow3G1870
- SalBow6G2435

Coenzyme metabolism > tetrahydrofolate metabolism > pterin biosynthesis > Nudix-type hydrolase (4):
SalBow8G1203 SalBow8G2020 SalBow8G3034 SalBow8G5193

Coenzyme metabolism > tetrahydrofolate metabolism > pterin biosynthesis > dihydroneopterin aldolase (1):
- SalBow7G3037
